# Fluorobenzoate degradation - Marnyiella aurantia
KEGG pathway cbau00364
Organism: Marnyiella aurantia (Prokaryotes > Bacteria > Bacteroidota > Marnyiella)
Projected from a reference pathway through KEGG orthologs, so not all of it need apply to this organism.
Only part of this genome's gene assignments is listed here.
Class: Metabolism > Xenobiotics biodegradation and metabolism

Reactions
* 3-Fluoro-cis,cis-muconate <=> 4-Fluoromuconolactone (R08116, EC 5.5.1.1). Catalysed by muconate cycloisomerase: H1R16_11150.
